Protein ubiquitination in Catharus ustulatus

Class: Protein modification. Proteins placed by automatic annotation (unreviewed entries).

Member: non-specific serine/threonine protein kinase (EC 2.7.11.1). Genes: DCAF1 (A0A8C3V8C2)
  L-seryl-[protein] + ATP = O-phospho-L-seryl-[protein] + ADP + H(+) [RHEA:17989]
  L-threonyl-[protein] + ATP = O-phospho-L-threonyl-[protein] + ADP + H(+) [RHEA:46608]
Member: small monomeric GTPase (EC 3.6.5.2). Genes: RAB40C (A0A8C3V716)
  GTP + H2O = GDP + phosphate + H(+) [RHEA:19669]
Member: non-specific serine/threonine protein kinase (EC 2.7.11.1). Genes: DCAF1 (A0A8C3VGV7)
  L-threonyl-[protein] + ATP = O-phospho-L-threonyl-[protein] + ADP + H(+) [RHEA:46608]
  L-seryl-[protein] + ATP = O-phospho-L-seryl-[protein] + ADP + H(+) [RHEA:17989]
Other members. Genes: CBLL1 (A0A8C3TIC8), UBR2 (A0A8C3TIN0), HECW1 (A0A8C3TJD4), ASB4 (A0A8C3TL53), SOCS6 (A0A8C3TLE0), TRAF6 (A0A8C3TLL8), UBA6 (A0A8C3TM51), CBLB (A0A8C3TM69), DTX3L (A0A8C3TMD5), MIB1 (A0A8C3TNL8), CUL4A (A0A8C3TNZ7), SOCS5 (A0A8C3TPK5), ASB11 (A0A8C3TPS7), ASB9 (A0A8C3TRA1), KLHL20 (A0A8C3TRG3), ENSCUSG00005002251.1 (A0A8C3TS14), UBR1 (A0A8C3TS94), ANAPC16 (A0A8C3TSH5), MARCHF11 (A0A8C3TU47), RNF152 (A0A8C3TUX4), FBXO5 (A0A8C3TVN4), RNF182 (A0A8C3TWE1), RNF146 (A0A8C3TWH4), MYLIP (A0A8C3TWH7), CRBN (A0A8C3TWT5), ASB3 (A0A8C3TWW1), MARCHF4 (A0A8C3TX61), ASB12 (A0A8C3TY36), CUL5 (A0A8C3TYJ9), LTN1 (A0A8C3TZF3), TULP4 (A0A8C3U055), CUL2 (A0A8C3U0A3), SH3RF1 (A0A8C3U0Y8), NEURL2 (A0A8C3U2G4), SOCS2 (A0A8C3U383), ENSCUSG00005005320.1 (A0A8C3U5L0), DTX2 (A0A8C3U5N0), FBXL5 (A0A8C3U6Y2), NEDD4L (A0A8C3U730), SOCS4 (A0A8C3U744), MIB2 (A0A8C3U755), ENSCUSG00005005967.1 (A0A8C3U833), DDB1 (A0A8C3U8A5), ANAPC4 (A0A8C3U9G1), RNF168 (A0A8C3U9H1), PRPF19 (A0A8C3UA26), WWP1 (A0A8C3UA51), KCTD21 (A0A8C3UAF1), SPSB4 (A0A8C3UAY3), HERC2 (A0A8C3UB55), ASB1 (A0A8C3UB83), LOC117009180 (A0A8C3UEH5), KLHL25 (A0A8C3UF42), KLHL3 (A0A8C3UFL8), ASB6 (A0A8C3UFM0), SMURF2 (A0A8C3UFV0), SIAH1 (A0A8C3UG35), SIAH3 (A0A8C3UHD8), SPSB1 (A0A8C3UHS6), UBE4B (A0A8C3UIQ0), FBXO32 (A0A8C3UIW8), FBXO43 (A0A8C3UJ35), UBE3A (A0A8C3UJM7), MYCBP2 (A0A8C3UJX0), KLHL15 (A0A8C3UKE7), RNF185 (A0A8C3UL39), FBXO31 (A0A8C3ULL8), RNF43 (A0A8C3ULW8), RNF166 (A0A8C3UMD1), ENSCUSG00005009387.1 (A0A8C3UMV8), CUL3 (A0A8C3UN60), ENSCUSG00005011644.1 (A0A8C3UND4), ENSCUSG00005010703.1 (A0A8C3UNL0), TRIP12 (A0A8C3URG6), CHFR (A0A8C3URL0), UBAC1 (A0A8C3URY7), RNF20 (A0A8C3US39), UHRF2 (A0A8C3UUL3), NEDD4 (A0A8C3UVT1), DCAF13 (A0A8C3UW29), SMURF1 (A0A8C3UWB7), ENSCUSG00005012239.1 (A0A8C3UWC6), SYVN1 (A0A8C3UWG3), ENSCUSG00005011531.1 (A0A8C3UWQ3), ANAPC2 (A0A8C3UXB4), ASB2 (A0A8C3UXF7), ENSCUSG00005013014.1 (A0A8C3UYV7), ITCH (A0A8C3V0A3), WWP2 (A0A8C3V0K5), UBR3 (A0A8C3V1L0), UBE4A (A0A8C3V2H2), KLHL36 (A0A8C3V4I8), SOCS1 (A0A8C3V4T1), LOC116993932 (A0A8C3V5B7), LOC116993368 (A0A8C3V5L5), UHRF1 (A0A8C3V6D7), WSB1 (A0A8C3V6W1), CISH (A0A8C3V720), CUL4B (A0A8C3V7T9), CBL (A0A8C3V819), HECW2 (A0A8C3V878), SPSB3 (A0A8C3V9B7), MKRN1 (A0A8C3V9I1), KLHL22 (A0A8C3VA63), SIAH2 (A0A8C3VAR1), CUL1 (A0A8C3VBB4), ENSCUSG00005016819.1 (A0A8C3VCY4), UBA7 (A0A8C3VDA2), FBXO25 (A0A8C3VDU5), SH3RF3 (A0A8C3VE38), RNF114 (A0A8C3VFQ4), ZNRF3 (A0A8C3VGW6), ANAPC5 (A0A8C3VHL6), ENSCUSG00005017311.1 (A0A8C3VJ77), ASB14 (A0A8C3VLH5), RNF2 (A0A8C3XYR1), RNF8 (A0A8C3XZ14), ENSCUSG00005008234.1 (A0A8C3Y3H3), HECTD1 (A0A8C3Y3J6), ENSCUSG00005008383.1 (A0A8C3Y3K7), ENSCUSG00005008391.1 (A0A8C3Y3K9), DTX4 (A0A8C3Y4Y3), SOCS3 (A0A8C3Y583), ASB7 (A0A8C3Y585), SPOP (A0A8C3Y5K3), LOC117006273 (A0A8C3Y5Q0), DTX3 (A0A8C3Y5S0), TIPARP (A0A8C3Y7P9), PRKN (A0A8C3Y8X3), RING1 (A0A8C3Y9B3), ASB13 (A0A8C3Y9D9), DTX1 (A0A8C3YAG6)
